One subsystem of EMBL GEMs Pseudophaeobacter leonis 306, a genome-scale metabolic model of Pseudophaeobacter leonis 306: 26 reactions and 18 genes.
The model file names no subsystems; reactions are grouped by the subsystem or pathway that their identifiers have in BiGG, VMH, KEGG or MetaCyc, so a group may be only a fragment of its pathway.

reaction | equation | compartment | EC | gene rule | PMID
Calcium / sodium antiporter (1:1) | Calcium [cytosol] + Sodium [periplasm] ⇌ Sodium [cytosol] + Calcium [periplasm] | several | - | WP_083101116.1 | -
Chloride transport out via proton antiport (2:1) (periplasm) | H+ [cytosol] + 2 Chloride [periplasm] → 2 Chloride [cytosol] + H+ [periplasm] | several | - | - | -
Cobalt (Co+2) transport out via proton antiport (periplasm) | Co2+ [cytosol] + H+ [periplasm] → H+ [cytosol] + Co2+ [periplasm] | several | - | WP_083096017.1 or WP_083098389.1 | -
Copper transport in via permease (no H+) | Cu2+ [periplasm] → Cu2+ [cytosol] | several | - | - | -
Iron (III) transport via ABC system (periplasm to cytoplasm) | ATP [cytosol] + H2O [cytosol] + Fe3+ [periplasm] → ADP [cytosol] + Fe3+ [cytosol] + H+ [cytosol] + Phosphate [cytosol] | several | 3.6.3.30 | - | -
Fe-enterobactin transport via ABC system (periplasm) | ATP [cytosol] + H2O [cytosol] + Fe-enterobactin [periplasm] → ADP [cytosol] + Fe-enterobactin [cytosol] + H+ [cytosol] + Phosphate [cytosol] | several | 3.6.3.34 | - | -
Enterochelin Esterase (Fe containing) | Fe-enterobactin + 3 H2O → 3 2,3-dihydroxybenzoylserine + Fe3+ + 3 H+ | cytosol | - | - | -
Fe-enterobactin reduction (Fe(III)-unloading) | Flavin adenine dinucleotide reduced + 2 Fe-enterobactin → 2 Enterochelin + Flavin adenine dinucleotide oxidized + 2 Fe2+ + 2 H+ | cytosol | - | - | -
Iron (Fe+2) transport out via proton antiport (periplasm) | Fe2+ [cytosol] + H+ [periplasm] → H+ [cytosol] + Fe2+ [periplasm] | several | - | WP_083096017.1 | -
Iron (II) transport via ABC system (periplasm) | ATP [cytosol] + H2O [cytosol] + Fe2+ [periplasm] → ADP [cytosol] + Fe2+ [cytosol] + H+ [cytosol] + Phosphate [cytosol] | several | - | WP_083100126.1 | -
Enterochelin transport (secretion periplasm) | Enterochelin [periplasm] + H+ [periplasm] → H+ [cytosol] + Enterochelin [extracellular space] | several | - | WP_083097901.1 | -
Manganese (Mn+2) transport out via proton antiport (periplasm) | Mn2+ [cytosol] + H+ [periplasm] → H+ [cytosol] + Mn2+ [periplasm] | several | - | WP_083096017.1 or WP_083098389.1 | -
Molybdate transport via ABC system (periplasm) | ATP [cytosol] + H2O [cytosol] + Molybdate [periplasm] → ADP [cytosol] + H+ [cytosol] + Molybdate [cytosol] + Phosphate [cytosol] | several | 3.6.3.29 | (WP_083096034.1 and WP_083100475.1 and WP_083100522.1) or (WP_083100475.1 and WP_083100476.1 and WP_083100522.1) | -
Sodium transport out via proton antiport (cytoplasm to periplasm) | Sodium [cytosol] + H+ [periplasm] → H+ [cytosol] + Sodium [periplasm] | several | - | WP_083097499.1 or WP_083097508.1 or WP_083101199.1 | -
Ammonia reversible transport (periplasm) | Ammonium [periplasm] ⇌ Ammonium [cytosol] | several | - | WP_083097523.1 (can also be spontaneous) | -
Nickle (Ni+2) transport out via proton antiport (periplasm) | Nickel [cytosol] + H+ [periplasm] → H+ [cytosol] + Nickel [periplasm] | several | - | WP_083096017.1 or WP_083098389.1 | -
Salmochelin S4 Fe III transport via ABC system periplasm | ATP [cytosol] + H2O [cytosol] + Salmochelin-S4-Fe-III [periplasm] → ADP [cytosol] + H+ [cytosol] + Phosphate [cytosol] + Salmochelin-S4-Fe-III [cytosol] | several | - | - | -
Salmochelin S4 Fe III reduction Fe III unloading | Flavin adenine dinucleotide reduced + 2 Salmochelin-S4-Fe-III → Flavin adenine dinucleotide oxidized + 2 Fe2+ + 2 H+ + 2 Salmochelin-S4 | cytosol | - | - | -
Salmochelin S4 transport secretion periplasm | H+ [periplasm] + Salmochelin-S4 [periplasm] → H+ [cytosol] + Salmochelin-S4 [extracellular space] | several | - | - | -
Sulfate transport via ABC system (periplasm) | ATP [cytosol] + H2O [cytosol] + Sulfate [periplasm] → ADP [cytosol] + H+ [cytosol] + Phosphate [cytosol] + Sulfate [cytosol] | several | 3.6.3.25 | (WP_083096034.1 and WP_083100475.1 and WP_083100522.1) or (WP_083100475.1 and WP_083100476.1 and WP_083100522.1) | -
Cadmium (Cd+2) transport out via proton antiport (periplasm) | Cadmium [cytosol] + H+ [periplasm] → H+ [cytosol] + Cadmium [periplasm] | several | - | WP_083096017.1 or WP_083098389.1 | -
Cadmium (+2) transport in via permease (no H+) | Cadmium [periplasm] → Cadmium [cytosol] | several | - | - | -
Potassium transport in via proton symport (periplasm) | H+ [periplasm] + Potassium [periplasm] → H+ [cytosol] + Potassium [cytosol] | several | - | WP_083097497.1 | -
Potassium transport out via proton antiport (periplasm) | Potassium [cytosol] + H+ [periplasm] → H+ [cytosol] + Potassium [periplasm] | several | - | WP_083097499.1 or WP_083101199.1 or WP_083101474.1 | -
Zinc (Zn+2) transport out via proton antiport (periplasm) | Zinc [cytosol] + H+ [periplasm] → H+ [cytosol] + Zinc [periplasm] | several | - | WP_083096017.1 or WP_083098389.1 | -
Zinc (Zn+2) transport via ABC system (periplasm) | ATP [cytosol] + H2O [cytosol] + Zinc [periplasm] → ADP [cytosol] + H+ [cytosol] + Phosphate [cytosol] + Zinc [cytosol] | several | 3.6.3.5 | WP_083100432.1 and WP_083100434.1 and WP_083100516.1 | -

Subsystem: Inorganic Ion Transport and Metabolism